Organism: Fragaria vesca
Source: MapMan bin assignment (PLAZA 5.0)

Catalytic component CDKC-1/CTK1 (3):
FvH4_1g20740, FvH4_3g16880, FvH4_4g11370

T-class cyclin regulatory component (2):
FvH4_3g15520, FvH4_3g15521

MapMan bin: RNA biosynthesis > RNA polymerase II-dependent transcription > RNA polymerase-II phosphorylation/dephosphorylation > CTDK-I protein kinase complex
Identifier: 15.3.2.1
Parent bin: RNA biosynthesis > RNA polymerase II-dependent transcription > RNA polymerase-II phosphorylation/dephosphorylation
Child terms with annotated genes: RNA biosynthesis > RNA polymerase II-dependent transcription > RNA polymerase-II phosphorylation/dephosphorylation > CTDK-I protein kinase complex > catalytic component CDKC-1/CTK1 (3); RNA biosynthesis > RNA polymerase II-dependent transcription > RNA polymerase-II phosphorylation/dephosphorylation > CTDK-I protein kinase complex > T-class cyclin regulatory component (2)
